EMBL GEMs Glaciecola punicea ACAM 611: Fatty Acid Degradation
Organism: Glaciecola punicea ACAM 611
3 reactions and 3 genes.
The model file names no subsystems; reactions are grouped by the subsystem or pathway that their identifiers have in BiGG, VMH, KEGG or MetaCyc, so a group may be only a fragment of its pathway.

1. Acyl-CoA dehydrogenase (butanoyl-CoA) (ACOAD1), EC 1.3.99.2
   Crotonoyl-CoA + H+ + Nicotinamide adenine dinucleotide - reduced → Butanoyl-CoA + Nicotinamide adenine dinucleotide  (cytosol)
   Genes: WP_006004071.1

2. Acyl-CoA dehydrogenase (hexanoyl-CoA) (ACOAD2), EC 1.3.1.44
   H+ + Trans-Hex-2-enoyl-CoA + Nicotinamide adenine dinucleotide - reduced → Hexanoyl-CoA (n-C6:0CoA) + Nicotinamide adenine dinucleotide  (cytosol)
   Genes: WP_006004071.1 or WP_081483894.1

3. Fatty acid  CoA ligase  tetradecanoate (FACOAL140)
   ATP + Coenzyme A + Tetradecanoate (n-C14:0) → AMP + Diphosphate + Tetradecanoyl-CoA (n-C14:0CoA)  (cytosol)
   Genes: WP_006005303.1

Genes: WP_006004071.1, WP_081483894.1, WP_006005303.1